Galactose metabolism - Pyrococcus kukulkanii
KEGG pathway pyc00052
Organism: Pyrococcus kukulkanii (Prokaryotes > Archaea > Methanobacteriota > Pyrococcus)
The steps and any description are KEGG's general ones. This genome's genes are matched to them by orthology.
Only part of this genome's gene assignments is listed here.
Class: Metabolism > Carbohydrate metabolism

Reactions:
  UDP-alpha-D-galactose <=> UDP-glucose. UDP-glucose <=> UDP-alpha-D-galactose (R00291, EC 5.1.3.2). Catalysed by UDP-glucose 4-epimerase: TQ32_08045.
  Lactose => alpha-D-Glucose + D-Galactose. Lactose + H2O <=> alpha-D-Glucose + D-Galactose (R01678, EC 3.2.1.23). Catalysed by beta-galactosidase: TQ32_01545.
  Galactan => D-Galactose. Galactan + H2O <=> D-Galactose + Galactan (R01105, EC 3.2.1.23). Catalysed by beta-galactosidase: TQ32_01545.
  D-Glucose 1-phosphate <=> alpha-D-Glucose 6-phosphate (R00959, EC 5.4.2.2). Catalysed by phosphomannomutase / phosphoglucomutase: TQ32_02350.
